Organism: Polytolypa hystricis UAMH7299. Proteins placed by automatic annotation (unreviewed entries).

Sub-pathway: (4-hydroxyphenyl)pyruvate from prephenate (NADP(+) route)
Step 1 of 1: prephenate dehydrogenase (NADP(+)) (EC 1.3.1.13). Genes: AJ80_05149 (A0A2B7Y7Q7)
  prephenate + NADP(+) = 3-(4-hydroxyphenyl)pyruvate + CO2 + NADPH [RHEA:21640]

Pathway: L-tyrosine biosynthesis (amino-acid biosynthesis) in Polytolypa hystricis UAMH7299.
